Target: IGHG4
Organism: Homo sapiens
Evidence: text mining, prediction, high-throughput screens or automatic expansion of pathway diagrams; not curated as such by hand
Identifier: P01861
Protein name: Immunoglobulin heavy constant gamma 4

Text-mined or predicted regulation:
1. Transcription factors without a cited paper, each regulates transcription of IGHG4: ESR1, FOXA1, TFAP2C [PAZAR, DoRothEA confidence D]

Intercellular roles and location: cell surface, ecm, extracellular, plasma membrane, secreted, transmembrane